MapMan bin: RNA biosynthesis > RNA polymerase II-dependent transcription > transcription co-activation > SAGA complex > DUB histone deubiquitinating module > component SGF11
Species: Trifolium pratense
Database: MapMan bin assignment (PLAZA 5.0)
Identifier: 15.3.4.3.2.1
Parent bin: RNA biosynthesis > RNA polymerase II-dependent transcription > transcription co-activation > SAGA complex > DUB histone deubiquitinating module

Genes assigned to this bin (1):
- TPR.G32896
